Pentose phosphate pathway in Isoptericola dokdonensis DS-3

Class: Carbohydrate degradation. Proteins placed by automatic annotation (unreviewed entries).

Sub-pathway: D-glyceraldehyde 3-phosphate and beta-D-fructose 6-phosphate from D-ribose 5-phosphate and D-xylulose 5-phosphate (non-oxidative stage)
Step 2 of 3: transaldolase (EC 2.2.1.2). Genes: tal_2 (I598_0722, A0A168EPC7)
  D-sedoheptulose 7-phosphate + D-glyceraldehyde 3-phosphate = D-erythrose 4-phosphate + beta-D-fructose 6-phosphate [RHEA:17053]

Sub-pathway: D-ribulose 5-phosphate from D-glucose 6-phosphate (oxidative stage)
Step 1 of 3: glucose-6-phosphate dehydrogenase (NADP(+)) (EC 1.1.1.49); glucose-6-phosphate dehydrogenase [NAD(P)(+)] (EC 1.1.1.363). Genes: zwf (I598_0723, A0A161IJE3)
  D-glucose 6-phosphate + NADP(+) = 6-phospho-D-glucono-1,5-lactone + NADPH + H(+) [RHEA:15841]
Step 2 of 3: 6-phosphogluconolactonase (EC 3.1.1.31). Genes: pgl_1 (I598_0725, A0A168EPF7)
  6-phospho-D-glucono-1,5-lactone + H2O = 6-phospho-D-gluconate + H(+) [RHEA:12556]
Step 3 of 3: phosphogluconate dehydrogenase (NADP(+)-dependent, decarboxylating) (EC 1.1.1.44). Genes: gndA (I598_0463, A0A161IIW9)
  6-phospho-D-gluconate + NADP(+) = D-ribulose 5-phosphate + CO2 + NADPH [RHEA:10116]
